Pathway: Histidine metabolism - Rhodanobacter thiooxydans
KEGG pathway rth00340
Organism: Rhodanobacter thiooxydans (Prokaryotes > Bacteria > other Gammaproteobacteria > Rhodanobacter)
Genes are placed on KEGG's reference pathway by orthology. The organism may not use every step.
Class: Metabolism > Amino acid metabolism

## Histidine biosynthesis, PRPP => histidine (module M00026, complete in this genome)
Step 1: 5-Phospho-alpha-D-ribose 1-diphosphate <=> 1-(5-Phospho-D-ribosyl)-ATP. 1-(5-Phospho-D-ribosyl)-ATP + Diphosphate <=> ATP + 5-Phospho-alpha-D-ribose 1-diphosphate (R01071, EC 2.4.2.17). Catalysed by ATP phosphoribosyltransferase: hisG (LRK53_08455).
Step 2: 1-(5-Phospho-D-ribosyl)-ATP => Phosphoribosyl-AMP. 1-(5-Phospho-D-ribosyl)-ATP + H2O <=> Phosphoribosyl-AMP + Diphosphate (R04035, EC 3.6.1.31). Catalysed by phosphoribosyl-AMP cyclohydrolase / phosphoribosyl-ATP pyrophosphohydrolase: hisIE (LRK53_08490).
Step 3: Phosphoribosyl-AMP => 5-(5-Phospho-D-ribosylaminoformimino)-1-(5-phosphoribosyl)-imidazole-4-carboxamide. Phosphoribosyl-AMP + H2O <=> 5-(5-Phospho-D-ribosylaminoformimino)-1-(5-phosphoribosyl)-imidazole-4-carboxamide (R04037, EC 3.5.4.19). Catalysed by phosphoribosyl-AMP cyclohydrolase / phosphoribosyl-ATP pyrophosphohydrolase: hisIE.
Step 4: 5-(5-Phospho-D-ribosylaminoformimino)-1-(5-phosphoribosyl)-imidazole-4-carboxamide <=> N-(5'-Phospho-D-1'-ribulosylformimino)-5-amino-1-(5''-phospho-D-ribosyl)-4-imidazolecarboxamide (R04640, EC 5.3.1.16). Catalysed by phosphoribosylformimino-5-aminoimidazole carboxamide ribotide isomerase: hisA (LRK53_08480).
Step 5: N-(5'-Phospho-D-1'-ribulosylformimino)-5-amino-1-(5''-phospho-D-ribosyl)-4-imidazolecarboxamide => D-erythro-1-(Imidazol-4-yl)glycerol 3-phosphate. N-(5'-Phospho-D-1'-ribulosylformimino)-5-amino-1-(5''-phospho-D-ribosyl)-4-imidazolecarboxamide + L-Glutamine <=> D-erythro-1-(Imidazol-4-yl)glycerol 3-phosphate + 1-(5'-Phosphoribosyl)-5-amino-4-imidazolecarboxamide + L-Glutamate (R04558, EC 4.3.2.10). Catalysed by imidazole glycerol-phosphate synthase subunit HisF: hisF (LRK53_08485); imidazole glycerol-phosphate synthase subunit HisH: hisH (LRK53_08475).
Step 6: D-erythro-1-(Imidazol-4-yl)glycerol 3-phosphate => 3-(Imidazol-4-yl)-2-oxopropyl phosphate. D-erythro-1-(Imidazol-4-yl)glycerol 3-phosphate <=> 3-(Imidazol-4-yl)-2-oxopropyl phosphate + H2O (R03457, EC 4.2.1.19). Catalysed by imidazoleglycerol-phosphate dehydratase / histidinol-phosphatase: hisB (LRK53_08470).
Step 7: 3-(Imidazol-4-yl)-2-oxopropyl phosphate <=> L-Histidinol phosphate. L-Histidinol phosphate + 2-Oxoglutarate <=> 3-(Imidazol-4-yl)-2-oxopropyl phosphate + L-Glutamate (R03243, EC 2.6.1.9). Catalysed by histidinol-phosphate aminotransferase: hisC (LRK53_08465).
Step 8: L-Histidinol phosphate => L-Histidinol. L-Histidinol phosphate + H2O <=> L-Histidinol + Orthophosphate (R03013, EC 3.1.3.15). Catalysed by imidazoleglycerol-phosphate dehydratase / histidinol-phosphatase: hisB; histidinol-phosphatase: LRK53_05785.
Step 9: L-Histidinol => L-Histidinal. L-Histidinol + NAD+ <=> L-Histidinal + NADH + H+ (R03012, EC 1.1.1.23). Catalysed by histidinol dehydrogenase: hisD (LRK53_08460).
Step 10: L-Histidinal => L-Histidine. L-Histidinal + H2O + NAD+ <=> L-Histidine + NADH + H+ (R01163, EC 1.1.1.23). Catalysed by histidinol dehydrogenase: hisD.

## Histidine degradation, histidine => N-formiminoglutamate => glutamate (module M00045, complete in this genome)
Step 1: L-Histidine => Urocanate. L-Histidine <=> Urocanate + Ammonia (R01168, EC 4.3.1.3). Catalysed by histidine ammonia-lyase: hutH (LRK53_08105), LRK53_08775.
Step 2: Urocanate => 4-Imidazolone-5-propanoate. 4-Imidazolone-5-propanoate <=> Urocanate + H2O (R02914, EC 4.2.1.49). Catalysed by urocanate hydratase: LRK53_08110, hutU (LRK53_12480).
Step 3: 4-Imidazolone-5-propanoate => N-Formimino-L-glutamate. 4-Imidazolone-5-propanoate + H2O <=> N-Formimino-L-glutamate (R02288, EC 3.5.2.7). Catalysed by imidazolonepropionase: hutI (LRK53_12565).
Step 4: N-Formimino-L-glutamate => N-Formyl-L-glutamate. N-Formimino-L-glutamate + H2O <=> N-Formyl-L-glutamate + Ammonia (R02286, EC 3.5.3.13). Catalysed by formimidoylglutamate deiminase: LRK53_12555.
Step 5: N-Formyl-L-glutamate => L-Glutamate. N-Formyl-L-glutamate + H2O <=> Formate + L-Glutamate (R00525, EC 3.5.1.68). Catalysed by N-formylglutamate deformylase: hutG (LRK53_07355).

## Further reactions
- L-Histidine => Hercynine. L-Histidine + 3 S-Adenosyl-L-methionine + H+ <=> Hercynine + 3 S-Adenosyl-L-homocysteine (R01169, EC 2.1.1.44). Catalysed by L-histidine Nalpha-methyltransferase: egtD (LRK53_13975).

## Modules complete in this genome
- Histidine biosynthesis, PRPP => histidine (M00026)
- Histidine degradation, histidine => N-formiminoglutamate => glutamate (M00045)
